Protoheme biosynthesis in Desulfamplus magnetovallimortis

Class: Porphyrin-containing compound metabolism. Proteins placed by automatic annotation (unreviewed entries).

Member: siroheme decarboxylase (EC 4.1.1.111). Genes: nirD (MTBBW1_2280029, A0A1W1HDB7)
  siroheme + 2 H(+) = 12,18-didecarboxysiroheme + 2 CO2 [RHEA:19093]
